One subsystem of EMBL GEMs Chryseobacterium chaponense DSM 23145, a genome-scale metabolic model of Chryseobacterium chaponense DSM 23145: 41 reactions and 21 genes.
The model file names no subsystems; reactions are grouped by the subsystem or pathway that their identifiers have in BiGG, VMH, KEGG or MetaCyc, so a group may be only a fragment of its pathway.

- 4-Aminobenzoate [extracellular space] ⇌ 4-Aminobenzoate [cytosol]. 4 aminobenzoate extracellular to cytosol, no gene assigned.
- Adenosine [extracellular space] + H+ [extracellular space] → Adenosine [cytosol] + H+ [cytosol]. Adenosine transport in via proton symport, encoded by WP_076387097.1.
- L-Asparagine [extracellular space] + H+ [extracellular space] ⇌ L-Asparagine [cytosol] + H+ [cytosol]. L asparagine reversible transport via proton symport, encoded by WP_076387384.1.
- L-Aspartate [extracellular space] + H+ [extracellular space] ⇌ L-Aspartate [cytosol] + H+ [cytosol]. L aspartate reversible transport via proton symport, encoded by WP_076384204.1 or WP_076387384.1.
- ATP [cytosol] + Calcium [cytosol] + H2O [cytosol] → ADP [cytosol] + H+ [cytosol] + Phosphate [cytosol] + Calcium [extracellular space]. Calcium efflux  via ABC system (EC 3.6.3, 3.6.3.8), encoded by WP_076386978.1.
- Calcium [cytosol] + H+ [extracellular space] ⇌ H+ [cytosol] + Calcium [extracellular space]. Calcium transport inout via proton antiporter, encoded by WP_076386839.1.
- ATP [cytosol] + Cadmium [cytosol] + H2O [cytosol] → ADP [cytosol] + H+ [cytosol] + Phosphate [cytosol] + Cadmium [extracellular space]. Cadmium transport out via ABC system (EC 3.6.3.46), encoded by WP_076385937.1.
- Cadmium [cytosol] + H+ [extracellular space] + Potassium [extracellular space] → H+ [cytosol] + Potassium [cytosol] + Cadmium [extracellular space]. Cadminum transport out via antiport, encoded by WP_076387214.1.
- Co2+ [cytosol] ⇌ Co2+ [extracellular space]. Cobalt (Co+2) transport via diffusion (extracellular to cytoplasm), no gene assigned.
- ATP [cytosol] + Cu2+ [cytosol] + H2O [cytosol] → ADP [cytosol] + H+ [cytosol] + Phosphate [cytosol] + Cu2+ [extracellular space]. Copper export via ATPase (EC 3.6.3.4), encoded by WP_076387918.1 or WP_084566445.1.
- Cytidine [extracellular space] + H+ [extracellular space] → Cytidine [cytosol] + H+ [cytosol]. Cytidine transport in via proton symport, encoded by WP_076387097.1.
- Dodecanoate (n-C12:0) [periplasm] + H+ [periplasm] → Dodecanoate (n-C12:0) [cytosol] + H+ [cytosol]. Dodecanoate transport via proton symport, encoded by WP_076387241.1.
- ATP [cytosol] + H2O [cytosol] + Fe2+ [extracellular space] → ADP [cytosol] + Fe2+ [cytosol] + H+ [cytosol] + Phosphate [cytosol]. Iron (II) transport via ABC system, encoded by WP_076385793.1 or WP_076386761.1.
- Fumarate [extracellular space] + H+ [extracellular space] ⇌ Fumarate [cytosol] + H+ [cytosol]. Fumarate reversible transport via symport, encoded by WP_076384204.1.
- Phosphoenolpyruvate [cytosol] + Galactitol [extracellular space] → Galactitol 1-phosphate [cytosol] + Pyruvate [cytosol]. Galactitol transport via PEP:Pyr PTS, no gene assigned.
- L-Glutamate [extracellular space] + H+ [extracellular space] ⇌ L-Glutamate [cytosol] + H+ [cytosol]. L glutamate transport via proton symport  reversible, encoded by WP_076384204.1 or WP_076388197.1.
- L-Glutamate [extracellular space] + Sodium [extracellular space] → L-Glutamate [cytosol] + Sodium [cytosol]. Na+/glutamate symport, encoded by WP_076384204.1 or WP_076388197.1.
- Glycine betaine [extracellular space] + H+ [extracellular space] ⇌ Glycine betaine [cytosol] + H+ [cytosol]. Glycine betaine transport via proton symport, reversible, no gene assigned.
- H+ [periplasm] + Hexadecanoate (n-C16:0) [periplasm] → H+ [cytosol] + Hexadecanoate (n-C16:0) [cytosol]. Hexadecanoate transport via proton symport, encoded by WP_076386961.1.
- H+ [extracellular space] + L-Isoleucine [extracellular space] ⇌ H+ [cytosol] + L-Isoleucine [cytosol]. L isoleucine reversible transport via proton symport, no gene assigned.
- H+ [extracellular space] + Inosine [extracellular space] → H+ [cytosol] + Inosine [cytosol]. Inosine transport in via proton symport, encoded by WP_076387097.1.
- Potassium [extracellular space] → Potassium [cytosol]. Potassium transport via uniport (facilitated diffusion), encoded by WP_076387606.1.
- H+ [extracellular space] + L-Leucine [extracellular space] ⇌ H+ [cytosol] + L-Leucine [cytosol]. L leucine reversible transport via proton symport, no gene assigned.
- H+ [extracellular space] + L-Malate [extracellular space] ⇌ H+ [cytosol] + L-Malate [cytosol]. L malate reversible transport via proton symport, encoded by WP_076384204.1 or WP_076387384.1.
- H+ [periplasm] + L-Malate [periplasm] ⇌ H+ [cytosol] + L-Malate [cytosol]. Malate transport via diffusion (periplasm to cytosol), no gene assigned.
- Magnesium [extracellular space] → Magnesium [cytosol]. Magnesium transport in/out via permease (no H+), encoded by WP_076384870.1 or WP_076387586.1.
- H+ [extracellular space] + Mn2+ [extracellular space] → H+ [cytosol] + Mn2+ [cytosol]. Manganese transport in via proton symport, encoded by WP_076388349.1.
- Sodium [cytosol] + 2 H+ [extracellular space] → 2 H+ [cytosol] + Sodium [extracellular space]. Sodium proton antiporter (H:NA is 2), encoded by WP_076387479.1.
- ATP [cytosol] + H2O [cytosol] + Nickel [extracellular space] → ADP [cytosol] + H+ [cytosol] + Nickel [cytosol] + Phosphate [cytosol]. Nickel transport via ABC system (EC 3.6.3.24), no gene assigned.
- H+ [periplasm] + Undecaprenyl diphosphate galactose-rhamnose-mannose-abequose-acetyl [cytosol] → H+ [cytosol] + Undecaprenyl diphosphate galactose-rhamnose-mannose-abequose-acetyl [periplasm]. O-antigen unit (O5) translocase, no gene assigned.
- Undecaprenyl diphosphate galactose-rhamnose-mannose-abequose-acetyl [periplasm] → Undecaprenyl diphosphate galactose-rhamnose-mannose-abequose-acetyl [extracellular space]. O-antigen unit (O5) translocase, no gene assigned.
- H+ [periplasm] + Octadecanoate (n-C18:0) [periplasm] → H+ [cytosol] + Octadecanoate (n-C18:0) [cytosol]. Octadecanoate transport via proton symport, no gene assigned.
- H2O [cytosol] + Sodium [cytosol] + Diphosphate [cytosol] → H+ [cytosol] + 2 Phosphate [cytosol] + Sodium [extracellular space]. Inorganic diphosphatase (sodium translocation), encoded by WP_076385666.1.
- H+ [extracellular space] + O-Phospho-L-serine [extracellular space] ⇌ H+ [cytosol] + O-Phospho-L-serine [cytosol]. O Phospho L serine transport in via proton symport, no gene assigned.
- H+ [extracellular space] + Sulfate [extracellular space] → H+ [cytosol] + Sulfate [cytosol]. Sulfate transport in via proton symport, encoded by WP_076384309.1.
- ATP [cytosol] + H2O [cytosol] + Spermidine [extracellular space] → ADP [cytosol] + H+ [cytosol] + Phosphate [cytosol] + Spermidine [cytosol]. Spermidine transport via ABC system (EC 3.6.3.31), no gene assigned.
- Sulfur [extracellular space] ⇌ Sulfur [cytosol]. Sulfur diffusion, spontaneous (no gene).
- H+ [extracellular space] + Thymidine [extracellular space] → H+ [cytosol] + Thymidine [cytosol]. Thymidine transport in via proton symport, encoded by WP_076387097.1.
- H+ [extracellular space] + L-Threonine [extracellular space] ⇌ H+ [cytosol] + L-Threonine [cytosol]. L threonine reversible transport via proton symport, no gene assigned.
- H+ [periplasm] + Tetradecanoate (n-C14:0) [periplasm] → H+ [cytosol] + Tetradecanoate (n-C14:0) [cytosol]. Tetradecanoate transport via proton symport, encoded by WP_076387241.1.
- Zinc [cytosol] + H+ [extracellular space] + Potassium [extracellular space] → H+ [cytosol] + Potassium [cytosol] + Zinc [extracellular space]. Zinc transport out via antiport, encoded by WP_076387214.1.

Genes: WP_076387097.1, WP_076387384.1, WP_076384204.1, WP_076386978.1, WP_076386839.1, WP_076385937.1, WP_076387214.1, WP_076387918.1, WP_084566445.1, WP_076387241.1, WP_076385793.1, WP_076386761.1, WP_076388197.1, WP_076386961.1, WP_076387606.1, WP_076384870.1, WP_076387586.1, WP_076388349.1, WP_076387479.1, WP_076385666.1, WP_076384309.1

Subsystem: Transport